One subsystem of AGORA2 Clostridiales incertae sedis nov ERR2221277, a genome-scale metabolic model of Clostridiales incertae sedis nov ERR2221277, version 2.01: 4 reactions and 4 genes.

- Adenine + 5-Phospho-alpha-D-ribose 1-diphosphate => AMP + Diphosphate in the cytosol. Adenine Phosphoribosyltransferase (EC 2.4.2.7, 2.4.2.8), encoded by Clostridiales_incertae_sedis_nov_ERR2221277.RAST.CDS.1420 or Clostridiales_incertae_sedis_nov_ERR2221277.RAST.CDS.445.
- Guanine + 5-Phospho-alpha-D-ribose 1-diphosphate => GMP + Diphosphate in the cytosol. Guanine Phosphoribosyltransferase (EC 2.4.2.22, 2.4.2.7, 2.4.2.8), encoded by Clostridiales_incertae_sedis_nov_ERR2221277.RAST.CDS.743.
- Hypoxanthine + 5-Phospho-alpha-D-ribose 1-diphosphate => IMP + Diphosphate in the cytosol. Hypoxanthine Phosphoribosyltransferase (Hypoxanthine) (EC 2.4.2.8), encoded by Clostridiales_incertae_sedis_nov_ERR2221277.RAST.CDS.743.
- 5-Phospho-alpha-D-ribose 1-diphosphate + uracil => Diphosphate + UMP in the cytosol. uracil phosphoribosyltransferase (EC 2.4.2.9), encoded by Clostridiales_incertae_sedis_nov_ERR2221277.RAST.CDS.613.

Genes: Clostridiales_incertae_sedis_nov_ERR2221277.RAST.CDS.1420, Clostridiales_incertae_sedis_nov_ERR2221277.RAST.CDS.445, Clostridiales_incertae_sedis_nov_ERR2221277.RAST.CDS.743, Clostridiales_incertae_sedis_nov_ERR2221277.RAST.CDS.613

Subsystem: Nucleotide salvage pathway